Mannose degradation

Organism: Zoysia japonica
Source: Plant Reactome R-ZJA-1119595; GO: mannose catabolic process (GO:0019309)

Inferred computationally, by protein orthology, from the curated rice pathway; names of forms and residue numbers follow that pathway's proteins.

Part of: Carbohydrate metabolism

Steps:

1. mannose-6-phosphate->fructose-6-phosphate
Reaction: Man6P → Fru(6)P
Location: cytosol
Where:
  Man6P = D-mannopyranose 6-phosphate(2-)
  Fru(6)P = beta-D-fructofuranose 6-phosphate(2-)
Follows, from another pathway: Conversion of G6P to F6P (in Ascorbate biosynthesis)